Biotin biosynthesis in Trinickia symbiotica

Class: Cofactor biosynthesis. Proteins placed by automatic annotation (unreviewed entries).

Sub-pathway: 7,8-diaminononanoate from 8-amino-7-oxononanoate (SAM route)
Step 1 of 1: adenosylmethionine--8-amino-7-oxononanoate transaminase (EC 2.6.1.62). Genes: bioA (C0Z20_13735, A0A2N7X4L3)
  (8S)-8-amino-7-oxononanoate + S-adenosyl-L-methionine = S-adenosyl-4-methylsulfanyl-2-oxobutanoate + (7R,8S)-7,8-diammoniononanoate [RHEA:16861]

Sub-pathway: biotin from 7,8-diaminononanoate
Step 1 of 2: dethiobiotin synthase (EC 6.3.3.3). Genes: bioD (C0Z20_13745, A0A2N7X4K7)
  (7R,8S)-7,8-diammoniononanoate + CO2 + ATP = (4R,5S)-dethiobiotin + ADP + phosphate + 3 H(+) [RHEA:15805]
Step 2 of 2: biotin synthase (EC 2.8.1.6). Genes: bioB (C0Z20_13750, A0A2N7X484)
  (4R,5S)-dethiobiotin + (sulfur carrier)-SH + 2 reduced [2Fe-2S]-[ferredoxin] + 2 S-adenosyl-L-methionine = (sulfur carrier)-H + biotin + 2 5'-deoxyadenosine + 2 L-methionine + 2 oxidized [2Fe-2S]-[ferredoxin] [RHEA:22060]

Not placed at a step:
Member: malonyl-[acyl-carrier protein] O-methyltransferase (EC 2.1.1.197). Genes: bioC (C0Z20_13360, A0A2N7X3X7)
  malonyl-[ACP] + S-adenosyl-L-methionine = malonyl-[ACP] methyl ester + S-adenosyl-L-homocysteine [RHEA:17105]
Member: 8-amino-7-oxononanoate synthase (EC 2.3.1.47). Genes: bioF (C0Z20_13740, A0A2N7X472)
  6-carboxyhexanoyl-[ACP] + L-alanine + H(+) = (8S)-8-amino-7-oxononanoate + holo-[ACP] + CO2 [RHEA:42288]
